phosphopantothenate biosynthesis I

Organism: Zea mays NC350
Source: MaizeGDB_E2P2_NC350 E2P2 pathway table (computationally predicted pathway/genome database)

Steps:
1. a 5,10-methylenetetrahydrofolate + 3-methyl-2-oxobutanoate + H2O => 2-dehydropantoate + a tetrahydrofolate (EC 2.1.2.11; 3-CH3-2-OXOBUTANOATE-OH-CH3-XFER-RXN)
   enzyme: 3-methyl-2-oxobutanoate hydroxymethyltransferase, encoded by Zm00036ab349410, Zm00036ab362090
2. 2-dehydropantoate + NADPH + H+ => (R)-pantoate + NADP+ (EC 1.1.1.169; 2-DEHYDROPANTOATE-REDUCT-RXN)
   no enzyme is linked to this step in the database
3. β-alanine + (R)-pantoate + ATP => H+ + (R)-pantothenate + diphosphate + AMP (EC 6.3.2.1; PANTOATE-BETA-ALANINE-LIG-RXN)
   enzyme: pantoate--beta-alanine ligase (AMP-forming), encoded by Zm00036ab066760
4. (R)-pantothenate + ATP => H+ + (R)-4'-phosphopantothenate + ADP (EC 2.7.1.33; PANTOTHENATE-KIN-RXN)
   enzyme: pantothenate kinase, encoded by Zm00036ab329380, Zm00036ab384700

Genes (5): Zm00036ab349410, Zm00036ab362090, Zm00036ab066760, Zm00036ab329380, Zm00036ab384700

Identifier: PANTO-PWY
Synonyms: vitamin B5 biosynthesis
Pathway class: Phosphopantothenate Biosynthesis
Linked pathways: β-alanine -> β Alanine Biosynthesis; (R)-4'-phosphopantothenate -> coenzyme A biosynthesis I (prokaryotic); L-valine -> L-valine biosynthesis; (R)-4'-phosphopantothenate -> coenzyme A biosynthesis I (prokaryotic); 3-methyl-2-oxobutanoate -> L-valine biosynthesis
Evidence in the reference record: experimental

Summary (from the reference record of this pathway):
Pantothenate (vitamin B5) is the universal precursor for the synthesis of the 4'-phosphopantetheine moiety of coenzyme A and acyl carrier protein. Only plants and microorganisms can synthesize pantothenate de novo. In contrast to the bacterial biosynthesis of pantothenate (phosphopantothenate biosynthesis I), plant pathways for pantothenate formation are incomplete. Feeding studies in Pisum sativum leaf discs support the existence of a similar biosynthesis pathway of pantothenate via pantoate: when fed with [14C]valine, the radiolabel was incorporated into α-oxoisovalerate, oxopantoate and pantoate. A number of enzymes involved in pantothenate biosynthesis have recently been studied in Arabidopsis through complementation experiments using E.coli pantothenate biosynthetic mutants [PMID 14675432]. The origin of plant β-alanine is uncertain but appears to be different from that of bacteria which synthesize it from L-aspartate. Instead plants seem to produce β-alanine from a variety of other sources, like polyamines, uracil and propionate (see β-alanine biosynthesis II).
